AMP biosynthesis via de novo pathway in Nitrospira moscoviensis

Class: Purine metabolism. Proteins placed by automatic annotation (unreviewed entries).

Sub-pathway: AMP from IMP
Step 1 of 2: adenylosuccinate synthase (EC 6.3.4.4). Genes: purA (NITMOv2_4054, A0A0K2GHK8)
  IMP + L-aspartate + GTP = N(6)-(1,2-dicarboxyethyl)-AMP + GDP + phosphate + 2 H(+) [RHEA:15753]
Step 2 of 2: adenylosuccinate lyase (EC 4.3.2.2). Genes: purB (NITMOv2_1300, A0A0K2G9V1)
  N(6)-(1,2-dicarboxyethyl)-AMP = fumarate + AMP [RHEA:16853]
  (2S)-2-[5-amino-1-(5-phospho-beta-D-ribosyl)imidazole-4-carboxamido]succinate = 5-amino-1-(5-phospho-beta-D-ribosyl)imidazole-4-carboxamide + fumarate [RHEA:23920]
